A KEGG organism pathway
Organism: Agromyces endophyticus (Prokaryotes > Bacteria > Actinomycetota > Agromyces)
Derived from the reference map by orthology, which does not show that the pathway is active here.
Only part of this genome's gene assignments is listed here.

Reaction sequence 1 (genes listed for only part of it):
(1) D-Fructose 6-phosphate => D-Glucosamine 6-phosphate. Reaction R00768.
(2) D-Glucosamine 6-phosphate <=> alpha-D-Glucosamine 1-phosphate. Reaction R02060.
(3) alpha-D-Glucosamine 1-phosphate => N-Acetyl-alpha-D-glucosamine 1-phosphate. Acetyl-CoA + alpha-D-Glucosamine 1-phosphate <=> CoA + N-Acetyl-alpha-D-glucosamine 1-phosphate (R05332, EC 2.3.1.157). Catalysed by bifunctional UDP-N-acetylglucosamine pyrophosphorylase / glucosamine-1-phosphate N-acetyltransferase: glmU (MUN74_14710).
(4) N-Acetyl-alpha-D-glucosamine 1-phosphate => UDP-N-acetyl-alpha-D-glucosamine. UTP + N-Acetyl-alpha-D-glucosamine 1-phosphate <=> Diphosphate + UDP-N-acetyl-alpha-D-glucosamine (R00416, EC 2.7.7.23). Catalysed by bifunctional UDP-N-acetylglucosamine pyrophosphorylase / glucosamine-1-phosphate N-acetyltransferase: glmU.

Further reactions:
  alpha-D-Glucose 6-phosphate <=> D-Glucose 1-phosphate. D-Glucose 1-phosphate <=> alpha-D-Glucose 6-phosphate (R00959, EC 5.4.2.2). Catalysed by phosphoglucomutase: pgm (MUN74_07420).

This pathway is Amino sugar and nucleotide sugar metabolism - Agromyces endophyticus.
KEGG pathway aeg00520
Class: Metabolism > Glycan biosynthesis and metabolism

Modules complete in this genome:
  UDP-GlcNAc biosynthesis, prokaryotes, Fru-6P => UDP-GlcNAc (M00909)
  UDP-MurNAc biosynthesis, Fru-6P => UDP-MurNAc (M00995)
